Organism: Spirodela polyrhiza
Source: MapMan bin assignment (PLAZA 5.0)

Genes assigned to this bin (2):
- Spipo0G0032100
- Spipo2G0030700

MapMan bin: Photosynthesis > calvin cycle > ribulose-1,5-bisphosphat carboxylase/oxygenase (RuBisCo) activity > RuBisCo assembly > auxiliary co-chaperone (CPN20)
Identifier: 1.2.1.2.2
Parent bin: Photosynthesis > calvin cycle > ribulose-1,5-bisphosphat carboxylase/oxygenase (RuBisCo) activity > RuBisCo assembly
